Cell division > plastid division > plastid separation
Cucumis sativus, MapMan bin assignment (MapMan store resource 536)

Identifier: 13.5.4
Parent bin: Cell division > plastid division
Child terms with annotated genes: Cell division > plastid division > plastid separation > myosin adaptor protein (CLMP) (1); Cell division > plastid division > plastid separation > regulatory protein (CRL) (1); Cell division > plastid division > plastid separation > plastid-nucleoid partitioning factor (YLMG1) (1)

Cell division > plastid division > plastid separation > myosin adaptor protein (CLMP) (1):
csav3_1g045950

Cell division > plastid division > plastid separation > regulatory protein (CRL) (1):
- csav3_1g009930

Cell division > plastid division > plastid separation > plastid-nucleoid partitioning factor (YLMG1) (1):
- csav3_3g030630
